Pyruvate fermentation in Candidatus Weimeria bifida

Class: Fermentation. Proteins placed by automatic annotation (unreviewed entries).

Sub-pathway: formate from pyruvate
Step 1 of 1: formate C-acetyltransferase (EC 2.3.1.54). Genes: pflB (FRC54_02310, A0A6N7IWX4)
  formate + acetyl-CoA = pyruvate + CoA [RHEA:11844]
